# Predicted complex ATPSCKMT-MATCAP2-RFK-UAP1
Organism: Homo sapiens
Complex Portal accession: CPX-15273

Components:
- UAP1 (UDP-N-acetylhexosamine pyrophosphorylase, UniProt Q16222)
- ATPSCKMT (ATP synthase subunit C lysine N-methyltransferase, UniProt Q6P4H8)
- MATCAP2 (Putative tyrosine carboxypeptidase MATCAP2, UniProt Q8NCT3)
- RFK (Riboflavin kinase, UniProt Q969G6)

hu.MAP: huMAP3_11310.1
Evidence: machine learning method evidence used in automatic assertion (ECO:0008004)